Heme O biosynthesis in Shimia isoporae

Class: Porphyrin-containing compound metabolism. Proteins placed by automatic annotation (unreviewed entries).

Sub-pathway: heme O from protoheme
Step 1 of 1: heme o synthase (EC 2.5.1.141). Genes: ctaB (BXY66_0978, A0A4R1NKT7)
  heme b + (2E,6E)-farnesyl diphosphate + H2O = Fe(II)-heme o + diphosphate [RHEA:28070]
